Lipoprotein biosynthesis (N-acyl transfer) in Marisediminitalea lipolytica

Class: Protein modification. Proteins placed by automatic annotation (unreviewed entries).

Member: apolipoprotein N-acyltransferase (EC 2.3.1.269). Genes: lnt (BFC17_13860, A0A1E8FGF0)
  N-terminal S-1,2-diacyl-sn-glyceryl-L-cysteinyl-[lipoprotein] + a glycerophospholipid = N-acyl-S-1,2-diacyl-sn-glyceryl-L-cysteinyl-[lipoprotein] + a 2-acyl-sn-glycero-3-phospholipid + H(+) [RHEA:48228]
